Organism: Setaria italica
Source: PlantRegMap
Method: promoter scan with the factor's binding motif, no further support

Genes with the motif in their promoter (556):
Seita.8G122400, Seita.1G031800, Seita.4G072700, Seita.7G234800, Seita.8G187000, Seita.2G270200, Seita.3G383600, Seita.4G290600, Seita.2G079400, Seita.4G142700, Seita.2G075800, Seita.7G235200, Seita.J001700, Seita.9G201300, Seita.9G030200, Seita.2G205600, Seita.7G052000, Seita.3G047500, Seita.4G190100, Seita.8G202300, Seita.1G217400, Seita.9G294300, Seita.7G168500, Seita.5G274100, Seita.1G182600,
Seita.2G065100, Seita.6G116000, Seita.8G155500, Seita.6G123300, Seita.J027300, Seita.2G261900, Seita.6G207900, Seita.8G201900, Seita.9G494300, Seita.5G229300, Seita.J003500, Seita.1G261300, Seita.8G128200, Seita.5G130900, Seita.9G010100, Seita.4G061900, Seita.7G043100, Seita.3G197200, Seita.1G132100, Seita.6G142300, Seita.9G463000, Seita.1G252600, Seita.7G125900, Seita.9G324300, Seita.2G060200,
Seita.9G545000, Seita.4G168100, Seita.6G113100, Seita.9G068400, Seita.9G500800, Seita.1G288700, Seita.6G073400, Seita.7G274200, Seita.7G234700, Seita.5G008600, Seita.1G323300, Seita.3G194200, Seita.8G098600, Seita.7G188800, Seita.9G250500, Seita.1G159500, Seita.7G029400, Seita.3G037500, Seita.8G028700, Seita.8G063500, Seita.4G236700, Seita.4G270600, Seita.2G109000, Seita.5G353300, Seita.4G118500,
Seita.7G118900, Seita.6G075000, Seita.5G277500, Seita.7G224200, Seita.3G222600, Seita.3G043500, Seita.7G002100, Seita.5G076900, Seita.8G060400, Seita.4G238700, Seita.5G311900, Seita.4G101600, Seita.9G357500, Seita.3G289500, Seita.1G195800, Seita.9G322900, Seita.7G288700, Seita.9G083300, Seita.8G013500, Seita.6G235600, Seita.8G171900, Seita.7G090200, Seita.6G099100, Seita.9G280700, Seita.5G356000,
Seita.5G154600, Seita.9G262200, Seita.3G066200, Seita.7G230400, Seita.6G236300, Seita.8G044200, Seita.2G034300, Seita.1G096700, Seita.5G441800, Seita.7G078600, Seita.5G388300, Seita.1G001600, Seita.9G248100, Seita.6G160700, Seita.2G408000, Seita.5G302700, Seita.5G172900, Seita.9G002700, Seita.9G540800, Seita.6G228100, Seita.9G410700, Seita.9G219200, Seita.3G278400, Seita.3G304200, Seita.5G021300,
Seita.2G356300, Seita.4G144400, Seita.5G006800, Seita.4G227100, Seita.5G469000, Seita.2G127000, Seita.9G255600, Seita.4G085200, Seita.8G154100, Seita.1G115300, Seita.4G172200, Seita.1G134600, Seita.5G003800, Seita.1G313900, Seita.2G434900, Seita.5G050200, Seita.2G005100, Seita.4G071700, Seita.9G143400, Seita.9G360200, Seita.7G155700, Seita.5G156700, Seita.3G401700, Seita.8G027300, Seita.9G377500,
Seita.5G032500, Seita.6G122300, Seita.3G145300, Seita.6G046700, Seita.9G025100, Seita.9G155900, Seita.7G027800, Seita.8G226000, Seita.1G070900, Seita.2G040800, Seita.1G018300, Seita.3G207100, Seita.3G217000, Seita.4G094900, Seita.5G267500, Seita.7G122700, Seita.9G353200, Seita.9G033700, Seita.3G169700, Seita.3G004900, Seita.9G065500, Seita.9G044200, Seita.5G286100, Seita.3G354100, Seita.9G033000,
Seita.1G195700, Seita.3G066100, Seita.1G274600, Seita.9G344600, Seita.3G235300, Seita.2G254200, Seita.3G009400, Seita.3G340200, Seita.2G039500, Seita.2G352100, Seita.4G171300, Seita.1G320400, Seita.2G219500, Seita.5G073500, Seita.9G535900, Seita.5G279900, Seita.2G235100, Seita.8G039200, Seita.6G244300, Seita.5G328300, Seita.8G208400, Seita.8G238300, Seita.2G207000, Seita.5G295700, Seita.1G341800,
Seita.3G083400, Seita.7G126700, Seita.4G030800, Seita.2G037900, Seita.5G049800, Seita.2G015600, Seita.2G060700, Seita.8G200700, Seita.1G214100, Seita.2G245400, Seita.6G032900, Seita.6G070500, Seita.9G134900, Seita.2G033600, Seita.8G065800, Seita.1G246700, Seita.5G096200, Seita.4G000900, Seita.9G034700, Seita.1G309700, Seita.7G314500, Seita.9G373300, Seita.4G023200, Seita.7G213200, Seita.3G146600,
Seita.1G316500, Seita.5G202500, Seita.2G233300, Seita.1G016400, Seita.2G172900, Seita.5G430300, Seita.7G161300, Seita.2G441600, Seita.5G393300, Seita.7G110900, Seita.6G211700, Seita.2G233500, Seita.5G189200, Seita.3G317500, Seita.9G106500, Seita.9G360000, Seita.3G286100, Seita.7G212200, Seita.9G040700, Seita.1G049600, Seita.9G106800, Seita.5G401100, Seita.4G127200, Seita.8G017800, Seita.7G044300,
Seita.7G278700, Seita.7G223900, Seita.9G376600, Seita.4G141000, Seita.2G326600, Seita.9G393500, Seita.1G292700, Seita.5G205400, Seita.1G009700, Seita.8G062800, Seita.9G486900, Seita.3G141000, Seita.8G098700, Seita.5G118700, Seita.3G081100, Seita.1G144900, Seita.2G045400, Seita.9G066600, Seita.8G146800, Seita.3G038700, Seita.5G266200, Seita.8G198100, Seita.6G109900, Seita.5G294400, Seita.3G298600,
Seita.5G372100, Seita.7G045000, Seita.8G172600, Seita.5G281800, Seita.4G286700, Seita.9G097000, Seita.4G014700, Seita.2G350300, Seita.1G227600, Seita.5G044500, Seita.7G111500, Seita.2G146200, Seita.2G205500, Seita.2G378800, Seita.9G181300, Seita.5G281500, Seita.4G262800, Seita.9G362600, Seita.5G338400, Seita.7G092100, Seita.9G011800, Seita.4G285100, Seita.4G159100, Seita.2G063400, Seita.9G169700,
Seita.5G031600, Seita.9G401900, Seita.1G326800, Seita.9G341300, Seita.5G271300, Seita.1G174300, Seita.2G018500, Seita.3G008400, Seita.8G177500, Seita.5G133900, Seita.9G279500, Seita.6G207800, Seita.5G282500, Seita.1G164400, Seita.4G057300, Seita.5G301000, Seita.1G144700, Seita.4G062500, Seita.2G290400, Seita.7G059200, Seita.4G049900, Seita.2G188100, Seita.3G395000, Seita.9G137000, Seita.3G008500,
Seita.1G044900, Seita.8G124200, Seita.7G028600, Seita.6G208000, Seita.1G344900, Seita.7G104900, Seita.7G109800, Seita.3G136300, Seita.8G090200, Seita.1G280000, Seita.9G527000, Seita.9G020800, Seita.7G334300, Seita.8G066500, Seita.2G173100, Seita.7G315300, Seita.5G225700, Seita.6G127000, Seita.7G252500, Seita.8G098400, Seita.9G136400, Seita.3G327700, Seita.5G302000, Seita.9G263200, Seita.7G018700,
Seita.7G283400, Seita.7G310000, Seita.5G305500, Seita.3G066700, Seita.7G274100, Seita.1G138600, Seita.3G006200, Seita.5G083600, Seita.5G360000, Seita.9G169100, Seita.5G189700, Seita.5G197600, Seita.6G027600, Seita.2G198600, Seita.3G077200, Seita.9G576400, Seita.2G125200, Seita.4G171700, Seita.2G125800, Seita.2G270100, Seita.5G014500, Seita.2G443100, Seita.1G356600, Seita.6G011200, Seita.5G451300,
Seita.6G158400, Seita.2G007500, Seita.9G486200, Seita.6G066100, Seita.1G256500, Seita.7G020000, Seita.6G113000, Seita.1G268800, Seita.3G191500, Seita.7G207500, Seita.3G400300, Seita.2G110600, Seita.8G051900, Seita.1G143100, Seita.6G009400, Seita.2G171000, Seita.9G303200, Seita.7G109000, Seita.5G260400, Seita.3G184300, Seita.1G024300, Seita.5G036800, Seita.1G159800, Seita.6G212700, Seita.2G376500,
Seita.9G126900, Seita.8G154800, Seita.2G017700, Seita.5G270000, Seita.3G180900, Seita.1G273700, Seita.4G259500, Seita.9G545300, Seita.4G010300, Seita.3G361400, Seita.6G068300, Seita.3G166800, Seita.3G132000, Seita.2G049400, Seita.7G278300, Seita.8G173000, Seita.9G226400, Seita.3G046000, Seita.2G309700, Seita.5G171100, Seita.7G284800, Seita.2G167700, Seita.9G225000, Seita.6G216400, Seita.8G098500,
Seita.2G258400, Seita.9G514400, Seita.9G450800, Seita.8G226100, Seita.1G049400, Seita.6G004200, Seita.5G029300, Seita.6G030500, Seita.9G370500, Seita.2G236200, Seita.2G099400, Seita.9G528700, Seita.9G430900, Seita.8G093900, Seita.9G490000, Seita.8G185100, Seita.4G025900, Seita.8G235700, Seita.9G426400, Seita.2G005900, Seita.2G049800, Seita.5G117600, Seita.5G435900, Seita.1G290100, Seita.9G387100,
Seita.3G060500, Seita.4G275200, Seita.7G077100, Seita.5G239700, Seita.8G230700, Seita.3G041200, Seita.2G144900, Seita.7G243300, Seita.4G182200, Seita.7G262400, Seita.3G138900, Seita.3G373700, Seita.7G332200, Seita.3G067500, Seita.9G001400, Seita.9G275300, Seita.6G067800, Seita.4G054000, Seita.5G280000, Seita.9G257900, Seita.2G168400, Seita.5G431600, Seita.9G007100, Seita.3G322600, Seita.4G005500,
Seita.4G194200, Seita.2G000600, Seita.7G192100, Seita.2G284000, Seita.7G304700, Seita.6G031600, Seita.8G192800, Seita.4G058700, Seita.1G220400, Seita.8G112200, Seita.1G377800, Seita.9G392800, Seita.7G303100, Seita.8G094400, Seita.9G286600, Seita.9G362700, Seita.2G162800, Seita.3G007700, Seita.5G274300, Seita.2G291600, Seita.6G048400, Seita.5G353400, Seita.4G206600, Seita.8G238000, Seita.3G208700,
Seita.3G397000, Seita.9G278300, Seita.6G147800, Seita.8G152300, Seita.2G443200, Seita.2G370200, Seita.2G218600, Seita.6G140100, Seita.1G164700, Seita.4G285900, Seita.8G017500, Seita.3G261000, Seita.2G312800, Seita.1G326400, Seita.9G298300, Seita.1G145100, Seita.5G078400, Seita.2G201500, Seita.9G057100, Seita.4G095400, Seita.5G226400, Seita.9G517100, Seita.1G273600, Seita.2G148600, Seita.9G149900,
Seita.1G253900, Seita.1G232300, Seita.7G042200, Seita.2G442700, Seita.2G187100, Seita.9G125900, Seita.1G127500, Seita.9G231400, Seita.1G101700, Seita.5G271500, Seita.2G154700, Seita.2G069600, Seita.4G112800, Seita.2G171400, Seita.9G143600, Seita.9G276100, Seita.4G191500, Seita.9G249200, Seita.9G502500, Seita.3G265100, Seita.5G072500, Seita.2G350800, Seita.7G301600, Seita.7G231600, Seita.8G127400,
Seita.7G109300, Seita.3G355700, Seita.3G122800, Seita.5G311400, Seita.1G226300, Seita.3G326100

Regulon: Seita.2G320600 targets
